One subsystem of EMBL GEMs Desulfonatronum thiosulfatophilum ASO4 2, a genome-scale metabolic model of Desulfonatronum thiosulfatophilum ASO4 2: 8 reactions and 7 genes.
The model file names no subsystems; reactions are grouped by the subsystem or pathway that their identifiers have in BiGG, VMH, KEGG or MetaCyc, so a group may be only a fragment of its pathway.

- Chorismate + H+ + IMP + Phosphoenolpyruvate -> CO2 + 2 Phosphate + Pyruvate + Futalosine in the cytosol. Futalosine synthase, encoded by WP_092117217.1.
- H2O + Futalosine -> Hypoxanthine + De-hypoxanthine futalosine in the cytosol. Futalosine hydrolase (EC 3.2.2.26), no gene assigned.
- 2 S-Adenosyl-L-methionine + 2 Flavodoxin reduced + De-hypoxanthine futalosine -> 2 5'-Deoxyadenosine + 2 Flavodoxin semi oxidized + 2 L-Methionine + Cyclic de-hypoxanthine futalosine in the cytosol. Dehypoxanthinylfutalosine cyclase, encoded by WP_092119399.1 or WP_092119499.1.
- Cyclic de-hypoxanthine futalosine -> 1,4-Dihydroxy-2-naphthoate + D-Glyceraldehyde in the cytosol. 1,4-dihydroxy-6-naphthoate synthase, encoded by WP_092117201.1.
- Flavin adenine dinucleotide reduced + H+ + 5,10-Methylenetetrahydrofolate -> 5-Methyltetrahydrofolate + Flavin adenine dinucleotide oxidized in the cytosol. 5,10-methylenetetrahydrofolate reductase (FADH2) (EC 1.7.99.5), no gene assigned.
- D-4'-Phosphopantothenate + CTP + L-Cysteine -> N-((R)-4-Phosphopantothenoyl)-L-cysteine + CDP + H+ + Phosphate in the cytosol. Phosphopantothenate-cysteine ligase (EC 6.3.2.5), encoded by WP_092117467.1.
- 2 S-Adenosyl-L-methionine + Coproporphyrinogen III + 2 Nicotinamide adenine dinucleotide phosphate - reduced + 2 Ferredoxin (oxidized form 4:2) -> 2 CO2 + 2 5'-Deoxyadenosine + 2 H+ + 2 L-Methionine + 2 Nicotinamide adenine dinucleotide phosphate + Protoporphyrinogen IX + 2 Ferredoxin (reduced form 4:2) in the cytosol. Oxygen Independent coproporphyrinogen-III oxidase, encoded by WP_092121814.1.
- 2-C-methyl-D-erythritol 2,4-cyclodiphosphate + H+ + Ferredoxin (reduced form 4:2) -> 1-hydroxy-2-methyl-2-(E)-butenyl 4-diphosphate + H2O + Ferredoxin (oxidized form 4:2) in the cytosol. 2C-methyl-D-erythritol 2,4 cyclodiphosphate dehydratase, encoded by WP_092123455.1.

Genes: WP_092121814.1, WP_092117201.1, WP_092119399.1, WP_092119499.1, WP_092117217.1, WP_092123455.1, WP_092117467.1

Subsystem: Vitamins and Cofactor Biosynthesis